One subsystem of EMBL GEMs Acidithrix ferrooxidans Py F3, a genome-scale metabolic model of Acidithrix ferrooxidans Py F3: 9 reactions and 2 genes.
The model file names no subsystems; reactions are grouped by the subsystem or pathway that their identifiers have in BiGG, VMH, KEGG or MetaCyc, so a group may be only a fragment of its pathway.

1. Murein D,D-endopeptidase (murein3px4p) (periplasm)
   H2O + Two disacharide linked murein units, tripeptide crosslinked tetrapeptide (A2pm->D-ala) (middle of chain) => Two linked disacharide tetrapeptide and tripeptide murein units (uncrosslinked, middle of chain)  (periplasm)
   Genes: WP_052603874.1

2. Murein lytic transglycosylase (murein4p3p) (periplasm)
   Two linked disacharide tetrapeptide and tripeptide murein units (uncrosslinked, middle of chain) => N-Acetyl-D-glucosamine(anhydrous)N-Acetylmuramyl-tripeptide + N-Acetyl-D-glucosamine(anhydrous)N-Acetylmuramyl-tetrapeptide  (periplasm)
   Genes: WP_082058732.1

3. N-Acetyl-D-glucosamine(anhydrous)N-Acetylmuramyl-tripeptide amidase (periplasm)
   N-Acetyl-D-glucosamine(anhydrous)N-Acetylmuramyl-tripeptide + H2O => L-alanine-D-glutamate-meso-2,6-diaminoheptanedioate + N-Acetyl-D-glucosamine(anhydrous)N-Acetylmuramic acid  (periplasm)

4. N-Acetyl-D-glucosamine(anhydrous)N-Acetylmuramyl-tetrapeptide amidase (periplasm)
   N-Acetyl-D-glucosamine(anhydrous)N-Acetylmuramyl-tetrapeptide + H2O => L-alanine-D-glutamate-meso-2,6-diaminoheptanedioate-D-alanine + N-Acetyl-D-glucosamine(anhydrous)N-Acetylmuramic acid  (periplasm)

5. N-Acetyl-D-glucosamine(anhydrous)N-Acetylmuramyl-tetrapeptide L,D-carboxypeptidase (periplasmic)
   N-Acetyl-D-glucosamine(anhydrous)N-Acetylmuramyl-tetrapeptide + H2O => D-Alanine + N-Acetyl-D-glucosamine(anhydrous)N-Acetylmuramyl-tripeptide  (periplasm)

6. Murein D,D-endopeptidase (murein4px4px4p) (periplasm)
   H2O + Three disacharide linked murein units (tetrapeptide crosslinked tetrapeptide (A2pm->D-ala) & tetrapeptide corsslinked tetrapeptide (A2pm->D-ala)) (middle of chain) => Three disacharide linked murein units (tetrapeptide crosslinked tetrapeptide (A2pm->D-ala), one uncrosslinked tetrapaptide) (middle of chain)  (periplasm)
   Genes: WP_052603874.1

7. Murein lytic transglycosylase (murein4px4p4p) (periplasm)
   Three disacharide linked murein units (tetrapeptide crosslinked tetrapeptide (A2pm->D-ala), one uncrosslinked tetrapaptide) (middle of chain) => N-Acetyl-D-glucosamine(anhydrous)N-Acetylmuramyl-tetrapeptide + Two disacharide linked murein units, tetrapeptide corsslinked tetrapeptide (A2pm->D-ala) (middle of chain)  (periplasm)
   Genes: WP_082058732.1

8. Murein D,D-endopeptidase (murein4px4p) (periplasm)
   H2O + Two disacharide linked murein units, tetrapeptide corsslinked tetrapeptide (A2pm->D-ala) (middle of chain) => Two linked disacharide tetrapeptide murein units (uncrosslinked, middle of chain)  (periplasm)
   Genes: WP_052603874.1

9. Murein lytic transglycosylase (murein4p4p) (periplasm)
   Two linked disacharide tetrapeptide murein units (uncrosslinked, middle of chain) => 2 N-Acetyl-D-glucosamine(anhydrous)N-Acetylmuramyl-tetrapeptide  (periplasm)
   Genes: WP_082058732.1

Genes: WP_052603874.1, WP_082058732.1

Subsystem: Murein Recycling